Threonine biosynthesis in Halovivax ruber XH-70

Genome GCF_000328525.1 (Euryarchaeota); 2 of 3 orthologous groups present.

- ThrB, Homoserine kinase (COG0083; EC 2.7.1.39): HALRU_RS10580 (WP_015301381.1, 292 aa)
  L-homoserine + ATP = O-phospho-L-homoserine + ADP + H(+)
- ThrC, Threonine synthase (COG0498; EC 4.2.3.1): HALRU_RS01940 (WP_015299738.1, 421 aa), HALRU_RS03560 (WP_015300041.1, 397 aa), HALRU_RS12460 (WP_015301746.1, 403 aa)
  O-phospho-L-homoserine + H2O = L-threonine + phosphate
Not found in this genome: SrkA (COG2334)
